IgSF CAM signaling - Piliocolobus tephrosceles (Ugandan red Colobus)
KEGG pathway pteh04517
Organism: Piliocolobus tephrosceles (Ugandan red Colobus) (Eukaryotes > Animals > Mammals > Primates)
Derived from the reference map by orthology, which does not show that the pathway is active here.

Interactions and regulation (reference wiring, genes placed by orthology)
* Key: -> activation, -| inhibition, => induced expression, =| repressed expression, --- binding, -+- dissociation, ..> indirect effect, -/- lost interaction, ... state change.
* NRCAM --- NRCAM
* NRCAM -> the complex of NRP2 + PLXNA2 group (PLXNA2, PLXNA3, PLXNA4, PLXNA1); ANK2/ANK3; EZR; KCNQ2/KCNQ3
* ANK2/ANK3 --- SPTBN1 group (SPTBN1, SPTBN5, SPTBN4, SPTAN1, SPTBN2)
* EZR --- ACTB group (ACTB, ACTG1, 111526135 [ACTB_G1], 111533492 [ACTB_G1], 111546247 [ACTB_G1], 111552124 [ACTB_G1], 113225257 [ACTB_G1])
* F11R --- F11R
* F11R -> AFDN; RAPGEF6/RAPGEF2; the complex of PARD3 + PARD6B/PARD6A/PARD6G + PRKCI; TJP1/TJP2
* RAPGEF6/RAPGEF2 -> RAP1A/RAP1B/111532119 [RAP1B]
* AFDN -> RAP1A/RAP1B/111532119 [RAP1B]
* NFASC --- NRCAM
* CNTN1/CNTN2 --- NRCAM
* GLDN --- NRCAM
* NTN1 --- DCC
* DCC -> PTK2; NCK1; PAK1; PLCG1/PLCG2
* PTK2 -> FYN/SRC
* FYN/SRC -> RHOA
* PLCG1/PLCG2 -> D-myo-Inositol 1,4,5-trisphosphate
* PAK1 -> CDC42; RAC1
* NCK1 -> CDC42; RAC1
* NTN1 --- the complex of UNC5A group (UNC5A, UNC5C, UNC5B, UNC5D) + DCC
* the complex of UNC5A group + DCC -> PTPN11
* SRC -> the complex of UNC5A group + DCC (phosphorylation)
* PTK2 -> the complex of UNC5A group + DCC (phosphorylation)
* ITGA5/ITGB3 --- F11R
* ITGAL/ITGB2 --- F11R
* JAM2/JAM3 --- JAM2
* JAM2 -> the complex of PARD3 + PARD6B/PARD6A/PARD6G + PRKCI; TJP1/TJP2
* ITGA4/ITGB1 --- JAM2
* JAM2/JAM3 --- JAM3
* JAM3 -> the complex of PARD3 + PARD6B/PARD6A/PARD6G + PRKCI; TJP1/TJP2
* CXADR --- JAM3
* ITGAM/ITGB2 --- JAM3
* L1CAM --- L1CAM
* L1CAM -> KDR; FGFR1; the complex of NRP1 + PLXNA2 group; ANK2/ANK3; EZR; MAP2
* MAP2 --- TUBA8 group (TUBA8, LRRC74B, TUBA1B, TUBA4A, TUBAL3, TUBB4A, TUBB, TUBB6, TUBB3, TUBB1, 111528325 [TUBA], 111529485 [TUBA], 111541532 [TUBA], 111542034 [TUBA], 111542035 [TUBA], 113219534 [TUBA], 113219590 [TUBA], 113223361 [TUBA], 111530753 [TUBB], 111532042 [TUBB], 111533296 [TUBB], 111536045 [TUBB], 111548566 [TUBB], 113225258 [TUBB])
* CNTN1/CNTN2 --- L1CAM
* GLDN --- NFASC
* NFASC -> ANK2/ANK3; EZR; SCN8A
* SLIT1/SLIT2 --- ROBO1/ROBO2
* ROBO1/ROBO2 -> SRGAP2/SRGAP3/SRGAP1; ABL1
* ROBO1/ROBO2 -| AKT1/AKT3/AKT2
* ABL1 -| CTNNB1 (phosphorylation)
* CTNNB1 --- CDH2
* SRGAP2/SRGAP3/SRGAP1 -| CDC42; RHOA
* AKT1/AKT3/AKT2 -| GSK3B (phosphorylation)
* GSK3B -| CTNNB1 (phosphorylation)
* ROBO3 -> ROBO1/ROBO2
* ITGAX/ITGB2 --- JAM3
* ITGA5/ITGB3 --- JAM3
* IGSF5 --- IGSF5
* IGSF5 -> MAGI1
* JAML/JAM3 --- CXADR
* CXADR -> TJP1; MPDZ; MAGI1; RAPGEF6
* MAGI1 -> RAP1A/RAP1B/111532119 [RAP1B]
* RAPGEF6 -> RAP1A/RAP1B/111532119 [RAP1B]
* CXADR --- CXADR
* NRCAM --- NFASC
* the complex of CNTNAP1 + CNTN1 --- NFASC
* SLIT2 --- ROBO2
* ROBO2 -| NCK1
* ROBO2 -> SRGAP2/SRGAP3/SRGAP1
* SRGAP2/SRGAP3/SRGAP1 -| the complex of MYH14 group (MYH14, MYH11, MYH10, MYH9) + MYL12B group (MYL12B, MYL12A, MYL9, MYL6, 111541856 [MYL6], 111542581 [MYL6], 111548305 [MYL6], 111551839 [MYL6])
* NCK1 -> the complex of WASL + PAK4 group (PAK4, PAK6, PAK1, PAK2, PAK3, PAK5)
* the complex of WASL + PAK4 group -> ACTB group
* NPHS1 -> NCK1
* ESAM --- ESAM
* ESAM -> MAGI1
* CLMP --- CLMP
* CLMP -> TJP1
* JAML --- JAML
* CXADR --- JAML
* CNTN1 --- CNTN1
* CNTN1 -> EPB41L1/EPB41L3/EPB41L2; FYN
* EPB41L1/EPB41L3/EPB41L2 --- SPTAN1/SPTBN2
* NFASC --- CNTN1
* L1CAM --- CNTN1
* NRCAM --- CNTN1
* PTPRZ1/113224820 [PTPRZ] --- CNTN1
* CNTN2 --- CNTN2
* CNTN2 -> EPB41L1/EPB41L3/EPB41L2; KCNA1 group (KCNA1, KCNA2, KCNA4, KCNA6); LYN
* CNTNAP1 -> CNTN1
* SLIT2 --- the complex of ROBO1 + ROBO4
* the complex of ROBO1 + ROBO4 -> UNC5A group; CDC42; 111537633 [PXN]; GIT1
* UNC5A group -| KDR
* GIT1 -| ARF6
* ARF6 -> RAC1
* 111537633 [PXN] -| ARF6
* CDC42 -> BAIAP2
* BAIAP2 -> ACTB group (indirect effect)
* SLIT3 --- the complex of ROBO1 + ROBO4
* ITGA4/ITGB1 --- JAML
* PTPRD/PTPRF/PTPRS --- PTPRD/PTPRF/PTPRS
* PTPRD/PTPRF/PTPRS -> PPFIA1 group (PPFIA1, PPFIA4, PPFIA2, 111520060 [PPFIA]); the complex of CASKIN1/CASKIN2 + CASK; TRIO
* PPFIA1 group -> ERC1; RIMS1; GIT1; GRIP2/GRIP1
* TRIO -> RHOA; RAC1
* LRFN5 --- PTPRD/PTPRF/PTPRS
* LRRC4B --- PTPRD/PTPRF/PTPRS
* LRRC4C --- PTPRF
* NCAM1/NCAM2 --- CNTN2
* L1CAM --- CNTN2
* NRCAM --- CNTN2
* APP --- CNTN2
* PTPRZ1/113224820 [PTPRZ] --- CNTN2
* CNTNAP2 -> CNTN2
* NPHS1 --- NPHS1; KIRREL2/KIRREL3/KIRREL1
* KIRREL2/KIRREL3/KIRREL1 -> CD2AP; TJP1; NCK1/NCK2; the complex of PARD3 + PARD6B/PARD6A/PARD6G + PRKCI; CASK
* NCK1/NCK2 -> WASL (indirect effect)
* WASL -> ARPC5 group (ARPC5, ARPC5L, ARPC4, ARPC3, ARPC1B, ARPC1A, ACTR3, ACTR3B, ACTR2, ARPC2, 111546914 [ARPC3]) (indirect effect)
* ARPC5 group -> ACTB group
* TJP1 -> MAGI1/MAGI2 (indirect effect)
* MAGI1/MAGI2 -> ACTB group
* NPHS1 -> CD2AP; TJP1; NCK1/NCK2; the complex of PARD3 + PARD6B/PARD6A/PARD6G + PRKCI
* KIRREL2/KIRREL3/KIRREL1 --- NPHS1; KIRREL2/KIRREL3/KIRREL1
* NTRK3 --- PTPRS
* PTPRS -> CTNNB1 (dephosphorylation)
* CTNNB1 --- CDH1
* SLITRK1 group (SLITRK1, SLITRK5, SLITRK6, SLITRK2) --- PTPRS
* IL1RAPL1/IL1RAPL2 --- PTPRD
* PTPRD -> MTSS2/MTSS1
* IL1RAP --- PTPRD
* NLGN2 group (NLGN2, NLGN4X, NLGN1, 111528950 [NLGN]) --- PTPRD
* MPZ --- MPZ
* MPZ -> PMP2; PMP22; MBP
* FGA/FGB/FGG --- ICAM1
* ICAM1 -> PRKCA/PRKCB/PRKCG (indirect effect) via Calcium cation
* ICAM1 -> RHOA/RAC1 (indirect effect)
* ICAM1 -> MSN/RDX/EZR; ACTN1/ACTN4
* RHOA/RAC1 -> PTK2; BCAR1; 111537633 [PXN]; MYLK3/MYLK2/MYLK4 (indirect effect)
* RHOA/RAC1 -> MSN/RDX/EZR; ACTN1/ACTN4
* ACTN1/ACTN4 --- ACTB group
* MSN/RDX/EZR --- ACTB group
* PRKCA/PRKCB/PRKCG -> MAPK12 group (MAPK12, MAPK14, MAPK13, MAPK11); MAPK10/MAPK9/MAPK8; MAPK3/MAPK1 (indirect effect)
* ITGAM/ITGB2 --- ICAM1; ICAM2
* ICAM2 -> MSN/RDX/EZR; ACTN1/ACTN4
* ITGAL/ITGB2 --- ICAM1; ICAM2; ICAM3
* ICAM3 -> MSN/RDX/EZR; ACTN1/ACTN4
* SLITRK1/SLITRK3/SLITRK2 --- PTPRD
* NECTIN1 group (NECTIN1, NECTIN4, 111543040 [NECTIN3], 113219509 [NECTIN3]) --- NECTIN1
* NECTIN1 -> AFDN
* AFDN -> LMO7; SSX2IP; ACTN1/ACTN4; SORBS1; VCL; CDC42
* SSX2IP -> ACTB group
* LMO7 -> ACTB group
* ACTN1/ACTN4 -> ACTB group
* CDC42 -> IQGAP1 (indirect effect)
* RAP1A/RAP1B/111532119 [RAP1B] -> IQGAP1 (indirect effect)
* SORBS1 -> ACTB group
* VCL -> ACTB group
* CD96 --- NECTIN1
* NECTIN2/111543040 [NECTIN3]/113219509 [NECTIN3] --- NECTIN2
* NECTIN2 -> AFDN
* TIGIT --- NECTIN2
* GD1b/D-Galactosyl-N-acetyl-D-galactosaminyl-(N-acetylneuraminyl)-D-galactosyl-D-glucosylceramide/N-Acetylneuraminyl-D-galactosyl-N-acetyl-D-galactosaminyl-(N-acetylneuraminyl)-D-galactosyl-D-glucosylceramide --- MAG
* MAG -> TUBA8 group; DYNLL2/DYNLL1/111541119 [DYNLL]
* 111522618 [CLEC4L_M] group (111522618 [CLEC4L_M], 113219586 [CLEC4L_M], 113223271 [CLEC4L_M], 113223273 [CLEC4L_M], 113223276 [CLEC4L_M]) --- ICAM2; ICAM3
* SLAMF1 --- SLAMF1
* SLAMF1 -> SH2D1A; SH2D1B; PTPN6/PTPN11; INPP5D; CSK
* SH2D1A -> FYN/LCK
* FYN/LCK -> PRKCQ; INPP5D (phosphorylation)
* INPP5D -> DOK1/DOK2 (indirect effect)
* DOK1/DOK2 -> RASA1 (indirect effect)
* SH2D1B -> FYN
* FYN -> PLCG1/PLCG2 (phosphorylation)
* PLCG1/PLCG2 -> Calcium cation (indirect effect)
* PLCG1/PLCG2 -> MAPK3/MAPK1 (indirect effect)
* CD244 --- CD48
* CD48 -> SH2D1A; SH2D1B; PTPN6/PTPN11; INPP5D; CSK
* CD226 --- NECTIN2
* NECTIN2 group (NECTIN1, NECTIN2, NECTIN4, 111543040 [NECTIN3], 113219509 [NECTIN3], 111520345 [PVR], 111535657 [PVR], 113223378 [PVR], 113223381 [PVR]) --- 111543040 [NECTIN3]/113219509 [NECTIN3]
* 111543040 [NECTIN3]/113219509 [NECTIN3] -> AFDN
* TIGIT --- 111543040 [NECTIN3]/113219509 [NECTIN3]
* NECTIN1/NECTIN4 --- NECTIN4
* NECTIN4 -> AFDN
* CADM4 group (CADM4, CADM1, CADM2, CADM3, NECTIN1) --- CADM3
* CADM3 -> CASK; PALS2; EPB41L1/EPB41L3/EPB41L2
* PALS2 -> ACTB group (indirect effect)
* CASK -> ACTB group (indirect effect)
* EPB41L1/EPB41L3/EPB41L2 -> ACTB group (indirect effect)
* CADM1 group (CADM1, CADM2, CADM3, 111543040 [NECTIN3], 113219509 [NECTIN3]) --- CADM1
* CADM1 -> CASK; PALS2; EPB41L1/EPB41L3/EPB41L2
* CD2 --- CD48
* LY9 --- LY9
* LY9 -> SH2D1A; SH2D1B; PTPN6/PTPN11; INPP5D; CSK
* CD48 --- CD244
* CD244 -> SH2D1A; SH2D1B; PTPN6/PTPN11; INPP5D; CSK
* 111543879 [CD84] --- 111543879 [CD84]
* 111543879 [CD84] -> SH2D1A; SH2D1B; PTPN6/PTPN11; INPP5D; CSK
* SLAMF6 --- SLAMF6
* SLAMF6 -> SH2D1A; SH2D1B; PTPN6/PTPN11; INPP5D; CSK
* SLAMF7 --- SLAMF7
* SLAMF7 -> SH2D1A; SH2D1B; PTPN6/PTPN11; INPP5D; CSK
* CRTAM --- CADM1
* 111520345 [PVR] group (NECTIN2, 111520345 [PVR], 111535657 [PVR], 113223378 [PVR], 113223381 [PVR]) --- CD226
* CD226 -> the complex of ITGAL/ITGB2 + FYN; GRB2
* GRB2 -> LCP2
* GRB2 -> PIK3R1 group (PIK3R1, PIK3R3, PIK3R2, PIK3CA, PIK3CB, PIK3CD) (indirect effect)
* PIK3R1 group -> AKT1/AKT3/AKT2 (indirect effect)
* AKT1/AKT3/AKT2 -| FOXO1 (phosphorylation)
* LCP2 -> VAV1/VAV2/VAV3 (indirect effect)
* VAV1/VAV2/VAV3 -> PLCG1/PLCG2 (indirect effect)
* CD80 --- CD28
* CD28 -> PIK3R1 group; GRB2
* CD86 --- CD28
* 111543040 [NECTIN3] group (NECTIN2, 111543040 [NECTIN3], 113219509 [NECTIN3], 111520345 [PVR], 111535657 [PVR], 113223378 [PVR], 113223381 [PVR]) --- TIGIT
* TIGIT -> GRB2
* GRB2 -> INPP5D
* INPP5D -| MAP2K1/MAP2K2; PIK3R1 group; TRAF6 (indirect effect)
* 111535657 [PVR] group (NECTIN1, 111520345 [PVR], 111535657 [PVR], 113223378 [PVR], 113223381 [PVR]) --- CD96
* CD96 -> GRB2

Genes
* MYLK3 (111524418): myosin light chain kinase 3 isoform X1 [K00907; EC 2.7.11.18]
* MYLK2 (111548207): myosin light chain kinase 2, skeletal/cardiac muscle [K00907; EC 2.7.11.18]
* MYLK4 (111548560): myosin light chain kinase family member 4 [K00907; EC 2.7.11.18]
* PIK3CA (111521403): phosphatidylinositol 4,5-bisphosphate 3-kinase catalytic subunit alpha isoform [K00922; EC 2.7.1.153]
* PIK3CB (111523340): phosphatidylinositol 4,5-bisphosphate 3-kinase catalytic subunit beta isoform [K00922; EC 2.7.1.153]
* PIK3CD (111544647): phosphatidylinositol 4,5-bisphosphate 3-kinase catalytic subunit delta isoform isoform X1 [K00922; EC 2.7.1.153]
* PLCG1 (111553217): 1-phosphatidylinositol 4,5-bisphosphate phosphodiesterase gamma-1 isoform X1 [K01116; EC 3.1.4.11]
* CTNNB1 (111555526): catenin beta-1 [K02105]
* PIK3R1 (111539891): phosphatidylinositol 3-kinase regulatory subunit alpha isoform X1 [K02649]
* PIK3R3 (111548774): phosphatidylinositol 3-kinase regulatory subunit gamma [K02649]
* PIK3R2 (111554247): phosphatidylinositol 3-kinase regulatory subunit beta [K02649]
* PRKCA (111542503): protein kinase C alpha type isoform X1 [K02677; EC 2.7.11.13]
* GSK3B (111543871): glycogen synthase kinase-3 beta isoform X1 [K03083; EC 2.7.11.26]
* INPP5D (111523767): phosphatidylinositol 3,4,5-trisphosphate 5-phosphatase 1 [K03084; EC 3.1.3.86]
* TRAF6 (111521878): TNF receptor-associated factor 6 [K03175; EC 2.3.2.27]
* FGA (111553261): LOW QUALITY PROTEIN: fibrinogen alpha chain [K03903]
* FGB (111553252): fibrinogen beta chain [K03904]
* FGG (111551936): fibrinogen gamma chain [K03905]
* PARD3 (111546665): partitioning defective 3 homolog isoform X1 [K04237]
* RASA1 (111544466): ras GTPase-activating protein 1 isoform X1 [K04352]
* RAP1A (111556041): ras-related protein Rap-1A isoform X1 [K04353]
* FGFR1 (111544121): fibroblast growth factor receptor 1 isoform X1 [K04362; EC 2.7.10.1]
* GRB2 (111542428): growth factor receptor-bound protein 2 [K04364]
* MAP2K1 (111548354): dual specificity mitogen-activated protein kinase kinase 1 [K04368; EC 2.7.12.2]
* MAP2K2 (111521954): dual specificity mitogen-activated protein kinase kinase 2 [K04369; EC 2.7.12.2]
* MAPK3 (111525729): mitogen-activated protein kinase 3 isoform X1 [K04371; EC 2.7.11.24]
* MAPK1 (111530673): mitogen-activated protein kinase 1 [K04371; EC 2.7.11.24]
* RAC1 (111530500): ras-related C3 botulinum toxin substrate 1 [K04392]
* CDC42 (111547718): cell division control protein 42 homolog [K04393]
* PAK1 (111540806): serine/threonine-protein kinase PAK 1 isoform X1 [K04409; EC 2.7.11.1]
* PAK2 (111544329): serine/threonine-protein kinase PAK 2 [K04410; EC 2.7.11.1]
* MAPK10 (111530867): mitogen-activated protein kinase 10 isoform X1 [K04440; EC 2.7.11.24]
* MAPK9 (111535725): mitogen-activated protein kinase 9 isoform X1 [K04440; EC 2.7.11.24]
* MAPK8 (111554538): mitogen-activated protein kinase 8 isoform X1 [K04440; EC 2.7.11.24]
* MAPK12 (111532954): mitogen-activated protein kinase 12 [K04441; EC 2.7.11.24]
* MAPK14 (111542972): mitogen-activated protein kinase 14 isoform X1 [K04441; EC 2.7.11.24]
* MAPK13 (111542973): mitogen-activated protein kinase 13 isoform X1 [K04441; EC 2.7.11.24]
* MAPK11 (111549140): mitogen-activated protein kinase 11 isoform X1 [K04441; EC 2.7.11.24]
* AKT1 (111538340): RAC-alpha serine/threonine-protein kinase [K04456; EC 2.7.11.1]
* AKT3 (111545216): RAC-gamma serine/threonine-protein kinase isoform X1 [K04456; EC 2.7.11.1]
* AKT2 (111554120): RAC-beta serine/threonine-protein kinase isoform X1 [K04456; EC 2.7.11.1]
* RHOA (111555593): transforming protein RhoA [K04513]
* APP (111524713): amyloid beta A4 protein [K04520]
* IL1RAP (111544285): interleukin-1 receptor accessory protein isoform X1 [K04723]
* SCN8A (111541984): sodium channel protein type 8 subunit alpha isoform X1 [K04840]
* KCNA1 (111555952): potassium voltage-gated channel subfamily A member 1 [K04874]
* KCNA2 (111556038): potassium voltage-gated channel subfamily A member 2 [K04875]
* KCNA4 (111554702): potassium voltage-gated channel subfamily A member 4 [K04877]
* KCNA6 (111555911): potassium voltage-gated channel subfamily A member 6 [K04879]
* KCNQ2 (111520499): potassium voltage-gated channel subfamily KQT member 2 isoform X1 [K04927]
* KCNQ3 (111549756): potassium voltage-gated channel subfamily KQT member 3 [K04928]
* TRPC6 (111540062): short transient receptor potential channel 6 [K04969]
* KDR (111526494): vascular endothelial growth factor receptor 2 [K05098; EC 2.7.10.1]
* NTRK3 (111522905): NT-3 growth factor receptor isoform X1 [K05101; EC 2.7.10.1]
* IL1RAPL1 (111536591): interleukin 1 receptor accessory protein-like [K05170]
* IL1RAPL2 (111536663): interleukin 1 receptor accessory protein-like [K05170]
* CD80 (111543789): T-lymphocyte activation antigen CD80 isoform X1 [K05412]
* CD86 (111544134): T-lymphocyte activation antigen CD86 isoform X1 [K05413]
* BAIAP2 (111542319): BAI1-associated protein 2 [K05627]
* MAGI2 (111527272): membrane-associated guanylate kinase, WW and PDZ domain-containing protein 2 [K05629]
* MAGI1 (111533609): membrane-associated guanylate kinase, WW and PDZ domain-containing protein 1 isoform X1 [K05631]
* CDH1 (111541390): cadherin-1 isoform X1 [K05689]
* 111526135: actin, cytoplasmic 2-like [K05692]
* ACTB (111530610): actin, cytoplasmic 1 [K05692]
* 111533492: actin, cytoplasmic 1 [K05692]
* ACTG1 (111542306): actin, cytoplasmic 2 [K05692]
* 111546247: actin, cytoplasmic 1-like [K05692]
* 111552124: actin, cytoplasmic 2 [K05692]
* 113225257: actin, cytoplasmic 2 [K05692]
* PTPRF (111548730): receptor-type tyrosine-protein phosphatase F [K05695; EC 3.1.3.48]
* PTPN6 (111555969): tyrosine-protein phosphatase non-receptor type 6 isoform X1 [K05697; EC 3.1.3.48]
* ACTN1 (111520112): alpha-actinin-1 [K05699]
* ACTN4 (111554064): alpha-actinin-4 [K05699]
* VCL (111537836): vinculin isoform X1 [K05700]
* TJP1 (111523252): tight junction protein 1 [K05701]
* AFDN (111550284): afadin [K05702]
* FYN (111547323): tyrosine-protein kinase Fyn isoform X1 [K05703; EC 2.7.10.2]
* SRC (111553268): proto-oncogene tyrosine-protein kinase Src [K05704; EC 2.7.10.2]
* ITGAL (111525635): integrin alpha-L isoform X1 [K05718]
* ITGB1 (111546659): integrin beta-1 [K05719]
* PTK2 (111553372): focal adhesion kinase 1 isoform X1 [K05725; EC 2.7.10.2]
* BCAR1 (111536154): breast cancer anti-estrogen resistance protein 1 isoform X1 [K05726]
* CSK (111529665): tyrosine-protein kinase CSK [K05728; EC 2.7.10.4]
* VAV1 (111522605): proto-oncogene vav [K05730]
* VAV2 (111523994): guanine nucleotide exchange factor VAV2 isoform X1 [K05730]
* VAV3 (111530126): guanine nucleotide exchange factor VAV3 isoform X1 [K05730]
* PAK3 (111536669): serine/threonine-protein kinase PAK 3 [K05733; EC 2.7.11.1]
* PAK4 (111554067): serine/threonine-protein kinase PAK 4 [K05734; EC 2.7.11.1]
* PAK6 (113219483): serine/threonine-protein kinase PAK 6 isoform X1 [K05735; EC 2.7.11.1]
* PAK5 (111546512): serine/threonine-protein kinase PAK 5 [K05736; EC 2.7.11.1]
* GIT1 (111520847): G protein-coupled receptor kinase interactor 1 [K05737]
* ARPC5 (111536945): actin related protein 2/3 complex, subunit 5 [K05754]
* ARPC5L (111545938): actin related protein 2/3 complex, subunit 5 [K05754]
* ARPC4 (111546953): actin related protein 2/3 complex, subunit 4 [K05755]
* ARPC3 (111536156): actin related protein 2/3 complex, subunit 3 [K05756]
* 111546914: actin related protein 2/3 complex, subunit 3 [K05756]
* ARPC1B (111526361): actin related protein 2/3 complex, subunit 1A/1B [K05757]
* ARPC1A (111526362): actin related protein 2/3 complex, subunit 1A/1B [K05757]
* ARPC2 (111548403): actin related protein 2/3 complex, subunit 2 [K05758]
* 111537633: paxillin [K05760]
* RDX (111540115): radixin isoform X1 [K05762]
* MSN (111531189): moesin [K05763]
* LYN (111524867): tyrosine-protein kinase Lyn isoform X1 [K05854; EC 2.7.10.2]
* LCK (111547561): tyrosine-protein kinase Lck isoform X1 [K05856; EC 2.7.10.2]
* PLCG2 (111552578): 1-phosphatidylinositol 4,5-bisphosphate phosphodiesterase gamma-2 isoform X1 [K05859; EC 3.1.4.11]
* PRKCI (111543518): protein kinase C iota type [K06069; EC 2.7.11.13]
* NECTIN1 (111540248): nectin-1 isoform X1 [K06081]
* LMO7 (111522263): F-box protein 20 [K06084]
* SSX2IP (111540290): afadin- and alpha-actinin-binding protein isoform X1 [K06085]
* SORBS1 (111538730): sorbin and SH3 domain containing protein 1 [K06086]
* F11R (111543890): junctional adhesion molecule A [K06089]
* PARD6B (111521039): partitioning defective 6 homolog beta [K06093]
* PARD6A (111541357): partitioning defective 6 homolog alpha isoform X1 [K06093]
* PARD6G (111551023): LOW QUALITY PROTEIN: partitioning defective 6 homolog gamma [K06093]
* MPDZ (111543280): multiple PDZ domain protein [K06095]
* TJP2 (111543335): tight junction protein 2 [K06098]
* CASK (111536400): peripheral plasma membrane protein CASK isoform X1 [K06103; EC 2.7.11.1]
* SPTAN1 (111545872): spectrin alpha chain, non-erythrocytic 1 isoform X1 [K06114]
* SPTBN1 (111524897): spectrin beta, non-erythrocytic 1/4/5 [K06115]
* SPTBN5 (111531151): spectrin beta, non-erythrocytic 1/4/5 [K06115]
* SPTBN4 (111553961): spectrin beta, non-erythrocytic 1/4/5 [K06115]
* CD2 (111549566): T-cell surface antigen CD2 [K06449]
* ITGAM (111525626): integrin alpha-M isoform X1 [K06461]
* ITGAX (111525629): integrin alpha-X [K06462]
* ITGB2 (111526930): integrin beta-2 [K06464]
* CD28 (111547516): T-cell-specific surface glycoprotein CD28 isoform X1 [K06470]
* CD48 (111543881): CD48 antigen isoform X1 [K06479]
* ITGA4 (111542790): integrin alpha-4 [K06483]
* ITGA5 (111541902): integrin alpha-5 [K06484]
* ICAM3 (111527747): intercellular adhesion molecule 3 isoform X1 [K06486]
* ICAM1 (111527756): intercellular adhesion molecule 1 [K06490]
* NCAM1 (111540146): neural cell adhesion molecule 1 isoform X2 [K06491]
* NCAM2 (111553000): neural cell adhesion molecule 2 isoform X6 [K06491]
* ITGB3 (111526557): integrin beta-3 isoform X1 [K06493]
* 111543879: SLAM family member 5 [K06511]
* CD96 (111543054): T-cell surface protein tactile isoform X1 [K06517]
* ICAM2 (111542533): intercellular adhesion molecule 2 isoform X1 [K06523]
* NECTIN2 (111527896): nectin-2 isoform X1 [K06531]
* SLAMF1 (111543880): signaling lymphocytic activation molecule isoform X1 [K06536]
* 111520345: poliovirus receptor homolog isoform X1 [K06539]
* 111535657: poliovirus receptor homolog isoform X1 [K06539]
* 113223378: poliovirus receptor homolog isoform X1 [K06539]
* 113223381: poliovirus receptor homolog isoform X1 [K06539]
* L1CAM (111531955): neural cell adhesion molecule L1 [K06550]
* 111522618: LOW QUALITY PROTEIN: CD209 antigen [K06563]
* 113219586: CD209 antigen-like protein 2 [K06563]
* 113223271: CD209 antigen-like protein 2 [K06563]
* 113223273: CD209 antigen-like protein 2 [K06563]
* 113223276: CD209 antigen-like protein 2 [K06563]
* CD226 (111550670): CD226 antigen isoform X1 [K06567]
* LY9 (111543884): LOW QUALITY PROTEIN: T-lymphocyte surface antigen Ly-9 [K06570]
* CD244 (111543887): natural killer cell receptor 2B4 isoform X1 [K06582]
* 111543040: nectin-3 isoform X1 [K06592]
* 113219509: nectin-3 isoform X3 [K06592]
* NECTIN4 (111544000): poliovirus receptor-related 4 [K06593]
* ABL1 (111545838): tyrosine-protein kinase ABL1 isoform X1 [K06619; EC 2.7.10.2]
* NRP1 (111546664): neuropilin-1 isoform X1 [K06724]
* SLAMF7 (111543885): SLAM family member 7 isoform X1 [K06733]
* JAM2 (111524660): junctional adhesion molecule B isoform X1 [K06735]
* CDH2 (111539748): cadherin-2 isoform X1 [K06736]
* ROBO1 (111521568): roundabout, axon guidance receptor 1 [K06753]
* ROBO2 (111521569): roundabout homolog 2 isoform X1 [K06754]
* ROBO3 (111540284): roundabout, axon guidance receptor 3 [K06755]
* NRCAM (111520402): neuronal cell adhesion molecule [K06756]
* NFASC (111522750): neurofascin [K06757]
* CNTN1 (111520233): contactin 1 [K06759]
* CNTN2 (111522792): contactin 2 [K06760]
* DCC (111539568): deleted in colorectal carcinoma [K06765]
* MPZ (111544002): myelin protein zero [K06770]
* MAG (111529935): myelin associated glycoprotein [K06771]
* PTPRD (111543243): receptor-type tyrosine-protein phosphatase delta [K06777; EC 3.1.3.48]
* PTPRS (111521976): receptor-type tyrosine-protein phosphatase S isoform X1 [K06778; EC 3.1.3.48]
* CADM3 (111543847): cell adhesion molecule 3 [K06780]
* CADM1 (111540168): cell adhesion molecule 1 [K06781]
* CADM2 (111545162): cell adhesion molecule 2 [K06782]
* CADM4 (111525249): cell adhesion molecule 4 [K06783]
* ROBO4 (111540285): roundabout, axon guidance receptor 4 [K06784]
* JAM3 (111522095): junctional adhesion molecule 3 [K06785]
* IGSF5 (111527194): junctional adhesion molecule 4 [K06786]
* ESAM (111540278): endothelial cell adhesion molecule [K06787]
* CXADR (111552984): coxsackievirus and adenovirus receptor [K06788]
* CLMP (111540346): adipocyte-specific adhesion molecule [K06789]
* NRP2 (111547569): neuropilin 2 [K06819]
* PLXNA2 (111531163): plexin A [K06820]
* PLXNA3 (111534723): plexin A [K06820]
* PLXNA4 (111539839): plexin A [K06820]
* PLXNA1 (111544745): plexin A [K06820]
* SLIT1 (111538751): slit 1 [K06838]
* SLIT2 (111539187): slit 2 [K06839]
* NTN1 (111525463): netrin 1 [K06843]
* SLIT3 (111547204): slit homolog 3 protein isoform X1 [K06850]
* FOXO1 (111540508): forkhead box protein O1 [K07201]
* PTPN11 (111537181): tyrosine-protein phosphatase non-receptor type 11 isoform X1 [K07293; EC 3.1.3.48]
* LCP2 (111547121): lymphocyte cytosolic protein 2 [K07361]
* NCK1 (111523347): cytoplasmic protein NCK1 isoform X1 [K07365]
* 111528325: tubulin alpha-3 chain-like [K07374]
* 111529485: tubulin alpha-1A chain [K07374]
* TUBA8 (111530477): tubulin alpha-8 chain isoform X1 [K07374]
* LRRC74B (111530655): LOW QUALITY PROTEIN: leucine-rich repeat-containing protein 74B [K07374]
* 111541532: tubulin alpha-3 chain [K07374]
* 111542034: tubulin alpha-1A chain [K07374]
* 111542035: tubulin alpha-1C chain [K07374]
* TUBA1B (111542037): tubulin alpha-1B chain [K07374]
* TUBA4A (111548887): tubulin alpha-4A chain [K07374]
* TUBAL3 (111554861): tubulin alpha chain-like 3 isoform X1 [K07374]
* 113219534: tubulin alpha-3 chain [K07374]
* 113219590: tubulin alpha-3 chain [K07374]
* 113223361: tubulin alpha-3 chain [K07374]
* TUBB4A (111522660): tubulin beta-4A chain [K07375]
* TUBB (111527851): tubulin beta chain [K07375]
* 111530753: tubulin beta-8 chain-like isoform X1 [K07375]
* 111532042: tubulin beta-4B chain [K07375]
* 111533296: tubulin beta-8 chain [K07375]
* 111536045: tubulin beta-4A chain-like [K07375]
* 111548566: tubulin beta-2B chain [K07375]
* TUBB6 (111553553): tubulin beta-6 chain isoform X1 [K07375]
* TUBB3 (111553873): tubulin beta-3 chain isoform X1 [K07375]
* TUBB1 (111555679): tubulin beta-1 chain [K07375]
* 113225258: tubulin beta-2A chain [K07375]
* NLGN2 (111527077): neuroligin [K07378]
* 111528950: neuroligin [K07378]
* NLGN4X (111536225): neuroligin [K07378]
* NLGN1 (111543522): neuroligin [K07378]
* CNTNAP1 (111537353): contactin associated protein 1 [K07379]
* CNTNAP2 (111551447): contactin associated protein-like 2 [K07380]
* UNC5A (111521611): netrin receptor unc-5 [K07521]
* UNC5C (111527139): netrin receptor unc-5 [K07521]
* UNC5B (111537887): netrin receptor unc-5 [K07521]
* UNC5D (111544195): netrin receptor unc-5 [K07521]
* LRRC4C (111521881): netrin-G1 ligand [K07523]
* SRGAP2 (111522758): SLIT-ROBO Rho GTPase activating protein [K07526]
* SRGAP3 (111546961): SLIT-ROBO Rho GTPase activating protein [K07526]
* SRGAP1 (111551255): SLIT-ROBO Rho GTPase activating protein [K07526]
* RAP1B (111528626): ras-related protein Rap-1b [K07836]
* 111532119: ras-related protein Rap-1b [K07836]
* ARF6 (111549441): ADP-ribosylation factor 6 [K07941]
* SH2D1B (111525048): SH2 domain-containing protein 1B [K07989]
* SH2D1A (111531559): SH2 domain-containing protein 1A [K07990]
* EZR (111538579): ezrin isoform X1 [K08007]
* RAPGEF2 (111553506): rap guanine nucleotide exchange factor 2 isoform X1 [K08018]
* RAPGEF6 (111529717): Rap guanine nucleotide exchange factor 6 [K08020]
* PTPRZ1 (111550209): receptor-type tyrosine-protein phosphatase zeta isoform X1 [K08114; EC 3.1.3.48]
* 113224820: receptor-type tyrosine-protein phosphatase zeta-like [K08114; EC 3.1.3.48]
* TRIO (111546798): triple functional domain protein isoform X1 [K08810; EC 2.7.11.1]
* ANK2 (111547904): ankyrin-2 [K09255]
* ANK3 (111521931): ankyrin-3 [K09259]
* MYH14 (111520130): myosin-14 [K10352]
* MYH11 (111524545): myosin-11 isoform X1 [K10352]
* MYH10 (111527059): myosin-10 isoform X1 [K10352]
* MYH9 (111549057): myosin-9 [K10352]
* DYNLL2 (111537625): dynein light chain 2, cytoplasmic [K10418]
* DYNLL1 (111537686): dynein light chain 1, cytoplasmic [K10418]
* 111541119: dynein light chain 1, cytoplasmic-like [K10418]
* MAP2 (111547905): microtubule-associated protein 2 [K10430]
* 111541856: myosin light chain 6B [K12751]
* MYL6 (111541857): myosin light polypeptide 6 [K12751]
* 111542581: myosin light polypeptide 6-like [K12751]
* 111548305: myosin light polypeptide 6-like [K12751]
* 111551839: myosin light polypeptide 6-like [K12751]
* MYL9 (111548199): myosin regulatory light polypeptide 9 [K12755]
* MYL12B (111553582): myosin regulatory light chain 12B [K12757]
* MYL12A (111553583): myosin regulatory light chain 12A [K12757]
* CD2AP (111543122): CD2-associated protein [K13738]
* DOK1 (111523450): docking protein 1 [K14752]
* RIMS1 (111547434): regulating synaptic membrane exocytosis protein 1 [K15291]
* ERC1 (111520317): ELKS/RAB6-interacting/CAST family member 1 [K16072]
* TIGIT (111543615): T-cell immunoreceptor with Ig and ITIM domains [K16350]
* LRFN5 (111549475): leucine-rich repeat and fibronectin type-III domain-containing protein 5 [K16358]
* LRRC4B (111520154): netrin-G3 ligand [K16360]
* CRTAM (111540266): cytotoxic and regulatory T-cell molecule [K16361]
* GLDN (111552808): gliomedin [K16364]
* IQGAP1 (111528651): ras GTPase-activating-like protein IQGAP1 [K16848]
* SLAMF6 (111543878): SLAM family member 6 isoform X1 [K16852]
* ACTR2 (111550595): actin-related protein 2 [K17260]
* MBP (111551011): myelin basic protein isoform X1 [K17269]
* PRKCQ (111554842): protein kinase C theta type isoform X1 [K18052; EC 2.7.11.13]
* ACTR3 (111528995): actin-related protein 3 [K18584]
* ACTR3B (111551477): actin-related protein 3B [K18584]
* PMP22 (111523485): peripheral myelin protein 22 [K19289]
* PRKCB (111524197): protein kinase C beta type isoform X1 [K19662; EC 2.7.11.13]
* PRKCG (111530493): protein kinase C gamma type isoform X1 [K19663; EC 2.7.11.13]
* NCK2 (111542152): cytoplasmic protein NCK2 isoform X1 [K19862]
* MTSS2 (111541439): metastasis suppressor protein 1 [K20128]
* MTSS1 (111550679): metastasis suppressor protein 1 [K20128]
* DOK2 (111545668): docking protein 2 [K20234]
* GRIP2 (111545231): glutamate receptor-interacting protein [K20251]
* GRIP1 (111551218): glutamate receptor-interacting protein [K20251]
* CASKIN1 (111524102): CASK-interacting protein [K21952]
* CASKIN2 (111542427): CASK-interacting protein [K21952]
* WASL (111550173): neural Wiskott-Aldrich syndrome protein [K23612]
* SPTBN2 (111522222): spectrin beta chain, non-erythrocytic 2 [K23932]
* EPB41L1 (111548024): band 4.1-like protein 1/2/3 [K23961]
* EPB41L3 (111553581): band 4.1-like protein 1/2/3 [K23961]
* EPB41L2 (111554906): band 4.1-like protein 1/2/3 [K23961]
* NPHS1 (113222610): nephrin [K24496]
* PMP2 (111553171): myelin P2 protein [K24977]
* SLITRK1 (111527685): SLIT and NTRK-like protein 1 [K25832]
* SLITRK2 (111536368): SLIT and NTRK-like protein 2 [K25833]
* SLITRK3 (111543531): SLIT and NTRK-like protein 3 [K25834]
* SLITRK5 (111551805): SLIT and NTRK-like protein 5 [K25836]
* SLITRK6 (111551801): SLIT and NTRK-like protein 6 [K25837]
* KIRREL2 (111530969): Kirrel/Neph family protein [K25874]
* KIRREL3 (111540317): Kirrel/Neph family protein [K25874]
* KIRREL1 (111543829): Kirrel/Neph family protein [K25874]
* 111520060: liprin-alpha [K26226]
* PPFIA1 (111522395): liprin-alpha [K26226]
* PPFIA4 (111522677): liprin-alpha [K26226]
* PPFIA2 (111547625): liprin-alpha [K26226]
* JAML (111540200): junctional adhesion molecule-like [K28137]
* PALS2 (111551860): MAGUK p55 subfamily member 6 [K28619]
